A KEGG organism pathway
Organism: Eubacterium sulci (Prokaryotes > Bacteria > Clostridia > unclassified Anaerovoracaceae)
Genes are placed on KEGG's reference pathway by orthology. The organism may not use every step.

Reactions:
- (S)-2-Methylbutanoyl-CoA => 2-Methylbut-2-enoyl-CoA. (S)-2-Methylbutanoyl-CoA + Acceptor <=> 2-Methylbut-2-enoyl-CoA + Reduced acceptor (R03172, EC 1.3.8.1). Catalysed by butyryl-CoA dehydrogenase: ADJ67_05570.
- Acetyl-CoA <=> Acetoacetyl-CoA. 2 Acetyl-CoA <=> CoA + Acetoacetyl-CoA (R00238, EC 2.3.1.9). Catalysed by acetyl-CoA C-acetyltransferase: ADJ67_07405.
- 2-Methylpropanoyl-CoA => 2-Methylprop-2-enoyl-CoA. 2-Methylpropanoyl-CoA + Acceptor <=> 2-Methylprop-2-enoyl-CoA + Reduced acceptor (R02661, EC 1.3.8.1). Catalysed by butyryl-CoA dehydrogenase: ADJ67_05570.
- (S)-Methylmalonate semialdehyde => Methylmalonate. (S)-Methylmalonate semialdehyde + NAD+ + H2O <=> Methylmalonate + NADH + H+ (R03869, EC 1.2.1.3). Catalysed by aldehyde dehydrogenase (NAD+): ADJ67_02120.

Name of this pathway: Valine, leucine and isoleucine degradation - Eubacterium sulci
KEGG pathway euu00280
Class: Metabolism > Amino acid metabolism
